Organism: Zea mays
Source: MapMan bin assignment (PLAZA 5.0)

Genes assigned to this bin (2):
- LOC103647616 (polygalacturonate 4-alpha-galacturonosyltransferase)
- LOC100192958 (Polygalacturonate 4-alpha-galacturonosyltransferase)

MapMan bin: Cell wall organisation > pectin > homogalacturonan > biosynthesis > GAUT1:GAUT7 galacturonosyltransferase heterodimer > component GAUT1
Identifier: 21.3.1.1.1.1
Parent bin: Cell wall organisation > pectin > homogalacturonan > biosynthesis > GAUT1:GAUT7 galacturonosyltransferase heterodimer
